Pathway: Pyrimidine metabolism - Geobacillus thermocatenulatus
KEGG pathway gtm00240
Organism: Geobacillus thermocatenulatus (Prokaryotes > Bacteria > Bacilli > Geobacillus)
Derived from the reference map by orthology, which does not show that the pathway is active here.
Class: Metabolism > Nucleotide metabolism

[Pyrimidine degradation, uracil => beta-alanine, thymine => 3-aminoisobutanoate (module M00046, complete in this genome)]
(1) Uracil <=> 5,6-Dihydrouracil. 5,6-Dihydrouracil + NAD+ <=> Uracil + NADH + H+ (R00977, EC 1.3.1.1). Catalysed by dihydropyrimidine dehydrogenase (NAD+) subunit PreT: GT3921_12205; dihydropyrimidine dehydrogenase (NAD+) subunit PreA: GT3921_12200.
(2) 5,6-Dihydrouracil <=> 3-Ureidopropionate. 5,6-Dihydrouracil + H2O <=> 3-Ureidopropionate (R02269, EC 3.5.2.2). Catalysed by dihydropyrimidinase: GT3921_12195.
(3) 3-Ureidopropionate => beta-Alanine. 3-Ureidopropionate + H2O <=> beta-Alanine + CO2 + Ammonia (R00905, EC 3.5.1.6). Catalysed by beta-ureidopropionase: GT3921_12210; beta-ureidopropionase / N-carbamoyl-L-amino-acid hydrolase: GT3921_02605.
(4) New starting compound: Thymine <=> (R)-5,6-Dihydrothymine. (R)-5,6-Dihydrothymine + NAD+ <=> Thymine + NADH + H+ (R11026, EC 1.3.1.1). Catalysed by dihydropyrimidine dehydrogenase (NAD+) subunit PreT: GT3921_12205; dihydropyrimidine dehydrogenase (NAD+) subunit PreA: GT3921_12200.
(5) (R)-5,6-Dihydrothymine <=> (R)-3-Ureidoisobutyrate. (R)-5,6-Dihydrothymine + H2O <=> (R)-3-Ureidoisobutyrate (R03055, EC 3.5.2.2). Catalysed by dihydropyrimidinase: GT3921_12195.
(6) (R)-3-Ureidoisobutyrate => (R)-3-Amino-2-methylpropanoate. (R)-3-Ureidoisobutyrate + H2O <=> (R)-3-Amino-2-methylpropanoate + CO2 + Ammonia (R04666, EC 3.5.1.6). Catalysed by beta-ureidopropionase: GT3921_12210; beta-ureidopropionase / N-carbamoyl-L-amino-acid hydrolase: GT3921_02605.

[Pyrimidine ribonucleotide biosynthesis, UMP => UDP/UTP,CDP/CTP (module M00052, complete in this genome)]
(1) UMP <=> UDP. ATP + UMP <=> ADP + UDP (R00158, EC 2.7.4.22). Catalysed by uridylate kinase: GT3921_13265.
(2) UDP <=> UTP. ATP + UDP <=> ADP + UTP (R00156, EC 2.7.4.6). Catalysed by nucleoside-diphosphate kinase: GT3921_08460.
(3) UTP => CTP. ATP + UTP + Ammonia <=> ADP + Orthophosphate + CTP (R00571, EC 6.3.4.2). Catalysed by CTP synthase: GT3921_02015. Alternatively: ATP + UTP + L-Glutamine + H2O <=> ADP + Orthophosphate + CTP + L-Glutamate (R00573, EC 6.3.4.2). Catalysed by CTP synthase: GT3921_02015.
(4) CTP <=> CDP. ATP + CDP <=> ADP + CTP (R00570, EC 2.7.4.6). Catalysed by nucleoside-diphosphate kinase: GT3921_08460.

[Deoxyribonucleotide biosynthesis, ADP/GDP/CDP/UDP => dATP/dGTP/dCTP/dUTP (module M00053, complete in this genome)]
(1) ADP => dADP. dADP + Thioredoxin disulfide + H2O <=> Thioredoxin + ADP (R02017, EC 1.17.4.1). Catalysed by ribonucleoside-diphosphate reductase alpha chain: GT3921_14915; ribonucleoside-diphosphate reductase beta chain: GT3921_00420, GT3921_05580, GT3921_14910.
(2) dADP => dATP. ATP + dADP <=> ADP + dATP (R01137, EC 2.7.4.6). Catalysed by nucleoside-diphosphate kinase: GT3921_08460.
(3) New starting compound: GDP => dGDP. dGDP + Thioredoxin disulfide + H2O <=> GDP + Thioredoxin (R02019, EC 1.17.4.1). Catalysed by ribonucleoside-diphosphate reductase alpha chain: GT3921_14915; ribonucleoside-diphosphate reductase beta chain: GT3921_00420, GT3921_05580, GT3921_14910.
(4) dGDP => dGTP. ATP + dGDP <=> ADP + dGTP (R01857, EC 2.7.4.6). Catalysed by nucleoside-diphosphate kinase: GT3921_08460.
(5) New starting compound: CDP => dCDP. dCDP + Thioredoxin disulfide + H2O <=> Thioredoxin + CDP (R02024, EC 1.17.4.1). Catalysed by ribonucleoside-diphosphate reductase alpha chain: GT3921_14915; ribonucleoside-diphosphate reductase beta chain: GT3921_00420, GT3921_05580, GT3921_14910.
(6) dCDP <=> dCTP. ATP + dCDP <=> ADP + dCTP (R02326, EC 2.7.4.6). Catalysed by nucleoside-diphosphate kinase: GT3921_08460.
(7) New starting compound: UDP => dUDP. dUDP + Thioredoxin disulfide + H2O <=> Thioredoxin + UDP (R02018, EC 1.17.4.1). Catalysed by ribonucleoside-diphosphate reductase alpha chain: GT3921_14915; ribonucleoside-diphosphate reductase beta chain: GT3921_00420, GT3921_05580, GT3921_14910.
(8) dUDP <=> dUTP. ATP + dUDP <=> ADP + dUTP (R02331, EC 2.7.4.6). Catalysed by nucleoside-diphosphate kinase: GT3921_08460.

[De novo pyrimidine biosynthesis, glutamine (+ PRPP) => UMP (module M00051, partly present)]
(1) L-Glutamine => Carbamoyl phosphate. 2 ATP + L-Glutamine + HCO3- + H2O <=> 2 ADP + Orthophosphate + L-Glutamate + Carbamoyl phosphate (R00575, EC 6.3.5.5). Catalysed by carbamoyl-phosphate synthase large subunit: GT3921_03485, GT3921_13740, GT3921_15435; carbamoyl-phosphate synthase small subunit: GT3921_13745, GT3921_15440.
(2) Carbamoyl phosphate => N-Carbamoyl-L-aspartate. Carbamoyl phosphate + L-Aspartate <=> Orthophosphate + N-Carbamoyl-L-aspartate (R01397, EC 2.1.3.2). Catalysed by aspartate carbamoyltransferase catalytic subunit: GT3921_13755.
(3) N-Carbamoyl-L-aspartate <=> (S)-Dihydroorotate. (S)-Dihydroorotate + H2O <=> N-Carbamoyl-L-aspartate (R01993, EC 3.5.2.3). Catalysed by dihydroorotase: GT3921_13750.
(4) (S)-Dihydroorotate <=> Orotate. (S)-Dihydroorotate + NAD+ <=> Orotate + H+ + NADH (R01869, EC 1.3.1.14). Catalysed by dihydroorotate dehydrogenase electron transfer subunit: GT3921_13735; dihydroorotate dehydrogenase (NAD+) catalytic subunit: GT3921_13730.
(5) Orotate + 5-Phospho-alpha-D-ribose 1-diphosphate <=> Orotidine 5'-phosphate. Orotidine 5'-phosphate + Diphosphate <=> Orotate + 5-Phospho-alpha-D-ribose 1-diphosphate (R01870, EC 2.4.2.10). Catalysed by orotate phosphoribosyltransferase: GT3921_13720.
(6) Orotidine 5'-phosphate => UMP. Orotidine 5'-phosphate <=> UMP + CO2 (R00965, EC 4.1.1.23). Catalysed by orotidine-5'-phosphate decarboxylase: GT3921_13725.

[Pyrimidine deoxyribonucleotide biosynthesis, UDP => dTTP (module M00938, partly present)]
(1) UDP => dUDP. Reaction R02018 (GT3921_14915, GT3921_00420, GT3921_05580, GT3921_14910), as in step 7 of module M00053.
(2) dUDP <=> dUTP. Reaction R02331 (GT3921_08460), as in step 8 of module M00053.
(3) dUTP => dUMP. Reaction R02100. No gene is listed for this step.
(4) dUMP => dTMP. dUMP + 5,10-Methylenetetrahydrofolate <=> Dihydrofolate + dTMP (R02101, EC 2.1.1.45). Catalysed by thymidylate synthase: GT3921_10595.
(5) dTMP => dTDP. ATP + dTMP <=> ADP + dTDP (R02094, EC 2.7.4.9). Catalysed by dTMP kinase: GT3921_01280.
(6) dTDP <=> dTTP. ATP + dTDP <=> ADP + dTTP (R02093, EC 2.7.4.6). Catalysed by nucleoside-diphosphate kinase: GT3921_08460.

[Further reactions]
Uracil => UMP. UMP + Diphosphate <=> Uracil + 5-Phospho-alpha-D-ribose 1-diphosphate (R00966, EC 2.4.2.9). Catalysed by uracil phosphoribosyltransferase: GT3921_02120; pyrimidine operon attenuation protein / uracil phosphoribosyltransferase: GT3921_13765.
UMP => Uridine. UMP + H2O <=> Uridine + Orthophosphate (R00963, EC 3.1.3.5). Catalysed by 5'-nucleotidase: GT3921_10665.
Uridine => UMP. ATP + Uridine <=> ADP + UMP (R00964, EC 2.7.1.48). Catalysed by uridine kinase: GT3921_00510, GT3921_06705.
Uracil <=> Pseudouridine 5'-phosphate. Uracil + D-Ribose 5-phosphate <=> Pseudouridine 5'-phosphate + H2O (R01055, EC 4.2.1.70). Catalysed by pseudouridylate synthase: GT3921_12640.
Uridine => UMP. UTP + Uridine <=> UDP + UMP (R00967). Catalysed by uridine kinase: GT3921_00510, GT3921_06705.
Uridine => UMP. GTP + Uridine <=> GDP + UMP (R00968, EC 2.7.1.48). Catalysed by uridine kinase: GT3921_00510, GT3921_06705.
Uridine => UMP. ITP + Uridine <=> IDP + UMP (R00970). Catalysed by uridine kinase: GT3921_00510, GT3921_06705.
Uridine <=> Uracil. Uridine + Orthophosphate <=> Uracil + alpha-D-Ribose 1-phosphate (R01876, EC 2.4.2.2). Catalysed by pyrimidine-nucleoside phosphorylase: deoA (GT3921_07935).
Uridine => UMP. dGTP + Uridine <=> dGDP + UMP (R01880). Catalysed by uridine kinase: GT3921_00510, GT3921_06705.
Uridine => UMP. dTTP + Uridine <=> dTDP + UMP (R02097). Catalysed by uridine kinase: GT3921_00510, GT3921_06705.
Uridine => UMP. dCTP + Uridine <=> dCDP + UMP (R02327). Catalysed by uridine kinase: GT3921_00510, GT3921_06705.
Uridine => UMP. dUTP + Uridine <=> dUDP + UMP (R02332). Catalysed by uridine kinase: GT3921_00510, GT3921_06705.
dUMP => dUDP. ATP + dUMP <=> ADP + dUDP (R02098, EC 2.7.4.9). Catalysed by dTMP kinase: GT3921_01280.
dUMP => Deoxyuridine. dUMP + H2O <=> Deoxyuridine + Orthophosphate (R02102, EC 3.1.3.5). Catalysed by 5'-nucleotidase: GT3921_10665.
Deoxyuridine => dUMP. ATP + Deoxyuridine <=> ADP + dUMP (R02099, EC 2.7.1.21). Catalysed by thymidine kinase: GT3921_02060.
Deoxyuridine <=> Uracil. Deoxyuridine + Orthophosphate <=> Uracil + 2-Deoxy-D-ribose 1-phosphate (R02484, EC 2.4.2.2). Catalysed by pyrimidine-nucleoside phosphorylase: deoA.
dTMP => Thymidine. dTMP + H2O <=> Thymidine + Orthophosphate (R01569, EC 3.1.3.5). Catalysed by 5'-nucleotidase: GT3921_10665.
Thymidine => dTMP. ATP + Thymidine <=> ADP + dTMP (R01567, EC 2.7.1.21). Catalysed by thymidine kinase: GT3921_02060.
Thymidine <=> Thymine + 2-Deoxy-D-ribose 1-phosphate. Thymidine + Orthophosphate <=> Thymine + 2-Deoxy-D-ribose 1-phosphate (R01570, EC 2.4.2.2). Catalysed by pyrimidine-nucleoside phosphorylase: deoA.
dTTP => dTMP. dTTP + H2O <=> dTMP + Diphosphate (R11323, EC 3.6.1.-). Catalysed by nucleoside triphosphate pyrophosphatase: GT3921_06355.
UTP => UMP. UTP + H2O <=> UMP + Diphosphate (R00662, EC 3.6.1.-). Catalysed by nucleoside triphosphate pyrophosphatase: GT3921_06355.
CTP => CMP. CTP + H2O <=> CMP + Diphosphate (R00515, EC 3.6.1.-). Catalysed by nucleoside triphosphate pyrophosphatase: GT3921_06355.
Cytosine <=> Cytidine. Cytidine + Orthophosphate <=> Cytosine + alpha-D-Ribose 1-phosphate (R02296, EC 2.4.2.2). Catalysed by pyrimidine-nucleoside phosphorylase: deoA.
Cytidine => CMP. ATP + Cytidine <=> ADP + CMP (R00513, EC 2.7.1.48). Catalysed by uridine kinase: GT3921_00510, GT3921_06705.
CMP => Cytidine. CMP + H2O <=> Cytidine + Orthophosphate (R00511, EC 3.1.3.5). Catalysed by 5'-nucleotidase: GT3921_10665.
Cytidine => CMP. UTP + Cytidine <=> UDP + CMP (R00516). Catalysed by uridine kinase: GT3921_00510, GT3921_06705.
CMP <=> CDP. ATP + CMP <=> ADP + CDP (R00512, EC 2.7.4.25). Catalysed by CMP/dCMP kinase: GT3921_08370.
dCMP => dUMP. dCMP + H2O <=> dUMP + Ammonia (R01663, EC 3.5.4.12). Catalysed by dCMP deaminase: GT3921_06895.
dCMP => Deoxycytidine. dCMP + H2O <=> Deoxycytidine + Orthophosphate (R01664, EC 3.1.3.5). Catalysed by 5'-nucleotidase: GT3921_10665.
dCMP <=> dCDP. ATP + dCMP <=> ADP + dCDP (R01665, EC 2.7.4.25). Catalysed by CMP/dCMP kinase: GT3921_08370.
2'-Deoxy-5-hydroxymethylcytidine-5'-diphosphate => 2'-Deoxy-5-hydroxymethylcytidine-5'-triphosphate. 2'-Deoxy-5-hydroxymethylcytidine-5'-diphosphate + ATP <=> 2'-Deoxy-5-hydroxymethylcytidine-5'-triphosphate + ADP (R00139, EC 2.7.4.6). Catalysed by nucleoside-diphosphate kinase: GT3921_08460.
Deoxycytidine => Deoxyuridine. Deoxycytidine + H2O <=> Deoxyuridine + Ammonia (R02485, EC 3.5.4.5). Catalysed by cytidine deaminase: GT3921_07030.
Cytidine => CMP. GTP + Cytidine <=> GDP + CMP (R00517, EC 2.7.1.48). Catalysed by uridine kinase: GT3921_00510, GT3921_06705.
Cytidine => CMP. dATP + Cytidine <=> dADP + CMP (R01548). Catalysed by uridine kinase: GT3921_00510, GT3921_06705.
Cytidine => Uridine. Cytidine + H2O <=> Uridine + Ammonia (R01878, EC 3.5.4.5). Catalysed by cytidine deaminase: GT3921_07030.
Cytidine => CMP. dGTP + Cytidine <=> dGDP + CMP (R02091). Catalysed by uridine kinase: GT3921_00510, GT3921_06705.
Cytidine => CMP. dCTP + Cytidine <=> dCDP + CMP (R02371). Catalysed by uridine kinase: GT3921_00510, GT3921_06705.
Cytidine => CMP. dUTP + Cytidine <=> dUDP + CMP (R02372). Catalysed by uridine kinase: GT3921_00510, GT3921_06705.
2',3'-Cyclic UMP => 3'-UMP. 2',3'-Cyclic UMP + H2O <=> 3'-UMP (R03538, EC 3.1.4.16). Catalysed by 2',3'-cyclic-nucleotide 2'-phosphodiesterase / 3'-nucleotidase: GT3921_03160; 2',3'-cyclic-nucleotide 2'-phosphodiesterase: GT3921_13025.
3'-UMP => Uridine. 3'-UMP + H2O <=> Uridine + Orthophosphate (R01877, EC 3.1.3.6). Catalysed by 2',3'-cyclic-nucleotide 2'-phosphodiesterase / 3'-nucleotidase: GT3921_03160.
2',3'-Cyclic CMP => 3'-CMP. 2',3'-Cyclic CMP + H2O <=> 3'-CMP (R03929, EC 3.1.4.16). Catalysed by 2',3'-cyclic-nucleotide 2'-phosphodiesterase / 3'-nucleotidase: GT3921_03160; 2',3'-cyclic-nucleotide 2'-phosphodiesterase: GT3921_13025.
3'-CMP => Cytidine. 3'-CMP + H2O <=> Cytidine + Orthophosphate (R02370, EC 3.1.3.6). Catalysed by 2',3'-cyclic-nucleotide 2'-phosphodiesterase / 3'-nucleotidase: GT3921_03160.

[Modules complete in this genome]
Pyrimidine degradation, uracil => beta-alanine, thymine => 3-aminoisobutanoate (M00046)
Pyrimidine ribonucleotide biosynthesis, UMP => UDP/UTP,CDP/CTP (M00052)
Deoxyribonucleotide biosynthesis, ADP/GDP/CDP/UDP => dATP/dGTP/dCTP/dUTP (M00053)
